Betaine biosynthesis via choline pathway in Klebsiella michiganensis KCTC 1686

Class: Amine and polyamine biosynthesis. Proteins placed by automatic annotation (unreviewed entries).

Sub-pathway: betaine from betaine aldehyde
Step 1 of 1: betaine-aldehyde dehydrogenase (EC 1.2.1.8); choline dehydrogenase (EC 1.1.99.1). Genes: betA (KOX_13810, A0A0H3H583)
  betaine aldehyde + NAD(+) + H2O = glycine betaine + NADH + 2 H(+) [RHEA:15305]
  choline + A = betaine aldehyde + AH2 [RHEA:17433]
Step 1 of 1: betaine-aldehyde dehydrogenase (EC 1.2.1.8). Genes: betB (KOX_13815, A0A0H3HAC9)
  betaine aldehyde + NAD(+) + H2O = glycine betaine + NADH + 2 H(+) [RHEA:15305]
  betaine aldehyde + NADP(+) + H2O = glycine betaine + NADPH + 2 H(+) [RHEA:30067]

Not placed at a step:
Other members. Genes: betI (KOX_13820, A0A0H3H828)
